EMBL GEMs Terasakiispira papahanaumokuakeensis PH27A: Inorganic Ion Transport and Metabolism
Organism: Terasakiispira papahanaumokuakeensis PH27A
43 reactions and 42 genes.
The model file names no subsystems; reactions are grouped by the subsystem or pathway that their identifiers have in BiGG, VMH, KEGG or MetaCyc, so a group may be only a fragment of its pathway.

- Arsenate + 2 Reduced glutathione → Arsenite + Oxidized glutathione + H2O in the cytosol. Arsenate reductase (EC 1.20.4.1), encoded by WP_068998004.1.
- Calcium [cytosol] + Sodium [periplasm] ⇌ Sodium [cytosol] + Calcium [periplasm]. Calcium / sodium antiporter (1:1), encoded by WP_068998061.1.
- H+ [cytosol] + 2 Chloride [periplasm] → 2 Chloride [cytosol] + H+ [periplasm]. Chloride transport out via proton antiport (2:1) (periplasm), encoded by WP_084004830.1.
- ATP [cytosol] + Cu2+ [cytosol] + H2O [cytosol] → ADP [cytosol] + H+ [cytosol] + Phosphate [cytosol] + Cu2+ [periplasm]. Copper (Cu+2) ABC transporter (periplasm) (EC 3.6.3.4), encoded by WP_068998870.1.
- Reduced FMN + Methanesulfonate + O2 → Formaldehyde + FMN + H+ + H2O + Sulfite in the cytosol. FMNH2-dependent monooxygenase (methanesulfonate) (EC 1.14.14.5), no gene assigned.
- ATP [cytosol] + H2O [cytosol] + Fe(III)dicitrate [periplasm] → ADP [cytosol] + 2 Citrate [cytosol] + Fe3+ [cytosol] + H+ [cytosol] + Phosphate [cytosol]. Iron transport from ferric-dicitrate via ABC system (periplasm), encoded by WP_068999426.1 and WP_068999865.1 and WP_069000491.1.
- Enterochelin [periplasm] + H+ [periplasm] → H+ [cytosol] + Enterochelin [extracellular space]. Enterochelin transport (secretion periplasm), encoded by WP_068999278.1 or WP_084004566.1.
- ATP [cytosol] + H2O [cytosol] + Hg2+ [cytosol] → ADP [cytosol] + H+ [cytosol] + Phosphate [cytosol] + Hg2+ [periplasm]. Mercury (Hg+2) ABC transporter (periplasm), encoded by WP_068998870.1.
- Hg2+ [cytosol] + H+ [periplasm] → H+ [cytosol] + Hg2+ [periplasm]. Mercury (Hg+2) transport out via proton antiport (periplasm), encoded by WP_068998854.1.
- Magnesium [periplasm] → Magnesium [cytosol]. Magnesium (+2) transport in via diffusion, encoded by WP_068998749.1.
- ATP [cytosol] + H2O [cytosol] + Magnesium [periplasm] → ADP [cytosol] + H+ [cytosol] + Magnesium [cytosol] + Phosphate [cytosol]. Magnesium (Mg+2) ABC transporter (ubtake, periplasm) (EC 3.6.3.2), encoded by WP_068997059.1.
- Mn2+ [cytosol] + H+ [periplasm] → H+ [cytosol] + Mn2+ [periplasm]. Manganese (Mn+2) transport out via proton antiport (periplasm), encoded by WP_068998854.1.
- ATP [cytosol] + H2O [cytosol] + Molybdate [periplasm] → ADP [cytosol] + H+ [cytosol] + Molybdate [cytosol] + Phosphate [cytosol]. Molybdate transport via ABC system (periplasm) (EC 3.6.3.29), encoded by (WP_068997691.1 and WP_068997692.1 and WP_068997693.1) or (WP_068998000.1 and WP_069000323.1 and WP_069000324.1) or (WP_068997690.1 and WP_068997691.1 and WP_068997692.1 and WP_068997693.1).
- Nitrous oxide [periplasm] ⇌ Nitrous oxide [cytosol]. Nitrious oxide transport (diffusion), spontaneous (no gene).
- 2 Sodium [cytosol] + 3 H+ [periplasm] → 3 H+ [cytosol] + 2 Sodium [periplasm]. Sodium proton antiporter (H:NA is 1.5) (periplasm), encoded by WP_068996598.1.
- Sodium [cytosol] + H+ [periplasm] → H+ [cytosol] + Sodium [periplasm]. Sodium transport out via proton antiport (cytoplasm to periplasm), encoded by WP_068997311.1 or WP_068998048.1 or WP_084004616.1.
- Ammonium [periplasm] ⇌ Ammonium [cytosol]. Ammonia reversible transport (periplasm), spontaneous (no gene).
- Nitrite [cytosol] + Nitrate [periplasm] → Nitrate [cytosol] + Nitrite [periplasm]. Nitrate transport in via nitrite antiport (periplasm), encoded by WP_068999328.1.
- Nitric oxide [periplasm] ⇌ Nitric oxide [cytosol]. NO transport (diffusion), spontaneous (no gene).
- O2 [periplasm] ⇌ O2 [cytosol]. O2 transport via diffusion (periplasm), spontaneous (no gene).
- ATP [cytosol] + H2O [cytosol] + Phosphate [periplasm] → ADP [cytosol] + H+ [cytosol] + 2 Phosphate [cytosol]. Phosphate transport via ABC system (uptake, periplasm) (EC 3.6.3.27), encoded by (WP_068998182.1 and WP_068998184.1 and WP_084004565.1 and WP_084004566.1) or (WP_068999943.1 and WP_069000566.1 and WP_069000567.1 and WP_084004841.1).
- ATP [cytosol] + H2O [cytosol] + Salmochelin-S4-Fe-III [periplasm] → ADP [cytosol] + H+ [cytosol] + Phosphate [cytosol] + Salmochelin-S4-Fe-III [cytosol]. Salmochelin S4 Fe III transport via ABC system periplasm, no gene assigned.
- Reduced riboflavin + 2 Salmochelin-S4-Fe-III → 2 Fe2+ + 2 H+ + Riboflavin + 2 Salmochelin-S4 in the cytosol. Salmochelin S4 Fe III reduction Fe III unloading, no gene assigned.
- Fe2+ [cytosol] + H+ [periplasm] → H+ [cytosol] + Fe2+ [periplasm]. Iron (Fe+2) transport out via proton antiport (periplasm), encoded by WP_068998854.1.
- ATP [cytosol] + H2O [cytosol] + Fe2+ [periplasm] → ADP [cytosol] + Fe2+ [cytosol] + H+ [cytosol] + Phosphate [cytosol]. Iron (II) transport via ABC system (periplasm), encoded by WP_068996809.1 or WP_068999538.1 or WP_068999675.1.
- Fe2+ [periplasm] + H+ [periplasm] → Fe2+ [cytosol] + H+ [cytosol]. Iron (II) transport in via proton symport (periplasm), encoded by WP_084004489.1.
- H+ [periplasm] + Salmochelin-S4 [periplasm] → H+ [cytosol] + Salmochelin-S4 [extracellular space]. Salmochelin S4 transport secretion periplasm, no gene assigned.
- ATP [cytosol] + H2O [cytosol] + Sulfate [periplasm] → ADP [cytosol] + H+ [cytosol] + Phosphate [cytosol] + Sulfate [cytosol]. Sulfate transport via ABC system (periplasm) (EC 3.6.3.25), encoded by (WP_068997691.1 and WP_068997692.1 and WP_068997693.1) or (WP_068998000.1 and WP_069000323.1 and WP_069000324.1) or (WP_068997690.1 and WP_068997691.1 and WP_068997692.1 and WP_068997693.1).
- ATP [cytosol] + H2O [cytosol] + Thiosulfate [periplasm] → ADP [cytosol] + H+ [cytosol] + Phosphate [cytosol] + Thiosulfate [cytosol]. Thiosulfate transport via ABC system (periplasm) (EC 3.6.3.25), encoded by (WP_068997691.1 and WP_068997692.1 and WP_068997693.1) or (WP_068997690.1 and WP_068997691.1 and WP_068997692.1 and WP_068997693.1).
- ATP [cytosol] + Cadmium [cytosol] + H2O [cytosol] → ADP [cytosol] + H+ [cytosol] + Phosphate [cytosol] + Cadmium [periplasm]. Cadmium (Cd+2) ABC transporter (periplasm) (EC 3.6.3.46), encoded by WP_068998870.1.
- Cadmium [periplasm] → Cadmium [cytosol]. Cadmium (+2) transport in via permease (no H+), no gene assigned.
- Cadmium [cytosol] + H+ [periplasm] → H+ [cytosol] + Cadmium [periplasm]. Cadmium (Cd+2) transport out via proton antiport (periplasm), encoded by WP_068998854.1.
- ATP [cytosol] + Co2+ [cytosol] + H2O [cytosol] → ADP [cytosol] + H+ [cytosol] + Phosphate [cytosol] + Co2+ [periplasm]. Cobalt (Co+2) ABC transporter (periplasm), encoded by WP_068998870.1.
- Co2+ [periplasm] → Co2+ [cytosol]. Cobalt transport in via permease (no H+), encoded by WP_068998749.1.
- Co2+ [cytosol] + H+ [periplasm] → H+ [cytosol] + Co2+ [periplasm]. Cobalt (Co+2) transport out via proton antiport (periplasm), encoded by WP_068998854.1.
- H+ [periplasm] + Potassium [periplasm] → H+ [cytosol] + Potassium [cytosol]. Potassium transport in via proton symport (periplasm), encoded by WP_068999463.1 or (WP_068999463.1 and WP_069000337.1).
- Potassium [cytosol] + H+ [periplasm] → H+ [cytosol] + Potassium [periplasm]. Potassium transport out via proton antiport (periplasm), encoded by WP_068996845.1 or WP_068997898.1 or WP_084004616.1.
- ATP [cytosol] + H2O [cytosol] + Nickel [cytosol] → ADP [cytosol] + H+ [cytosol] + Phosphate [cytosol] + Nickel [periplasm]. Nickle (Ni+2) ABC transporter (periplasm) (EC 3.6.3.24), encoded by WP_068998870.1.
- Nickel [periplasm] → Nickel [cytosol]. Nickel (+2) transport in via permease (no H+), encoded by WP_068998749.1.
- Nickel [cytosol] + H+ [periplasm] → H+ [cytosol] + Nickel [periplasm]. Nickle (Ni+2) transport out via proton antiport (periplasm), encoded by WP_068998854.1.
- ATP [cytosol] + H2O [cytosol] + Zinc [cytosol] → ADP [cytosol] + H+ [cytosol] + Phosphate [cytosol] + Zinc [periplasm]. Zinc (Zn+2) ABC transporter, efflux (periplasm) (EC 3.6.3.5), encoded by WP_068998870.1.
- ATP [cytosol] + H2O [cytosol] + Zinc [periplasm] → ADP [cytosol] + H+ [cytosol] + Phosphate [cytosol] + Zinc [cytosol]. Zinc (Zn+2) transport via ABC system (periplasm) (EC 3.6.3.5), encoded by WP_068997806.1 and WP_084004514.1 and WP_084004792.1.
- Zinc [cytosol] + H+ [periplasm] → H+ [cytosol] + Zinc [periplasm]. Zinc (Zn+2) transport out via proton antiport (periplasm), encoded by WP_068998854.1.

Genes: WP_068998004.1, WP_068998061.1, WP_068998870.1, WP_068998854.1, WP_084004830.1, WP_068998749.1, WP_068996809.1, WP_068999538.1, WP_068999675.1, WP_084004489.1, WP_068999426.1, WP_068999865.1, WP_069000491.1, WP_068999278.1, WP_084004566.1, WP_068999463.1, WP_069000337.1, WP_068996845.1, WP_068997898.1, WP_084004616.1, WP_068997059.1, WP_068997691.1, WP_068997692.1, WP_068997693.1, WP_068998000.1, WP_069000323.1, WP_069000324.1, WP_068997690.1, WP_068996598.1, WP_068997311.1, WP_068998048.1, WP_068999328.1, WP_068998182.1, WP_068998184.1, WP_084004565.1, WP_068999943.1, WP_069000566.1, WP_069000567.1, WP_084004841.1, WP_068997806.1, WP_084004514.1, WP_084004792.1